Organism: Solanum lycopersicum
Source: MapMan bin assignment (PLAZA 5.0)

Genes assigned to this bin (21):
- LecRK
- LecRK-IV (L-type lectin-domain containing receptor kinase IV.1-like)
- LecRK-VIII (clade VIII lectin receptor kinase)
- LecRK-XI (clade XI lectin receptor kinase)
- LOC101244817 (L-type lectin-domain containing receptor kinase IX.1-like)
- LOC101247920 (L-type lectin-domain containing receptor kinase S.4-like)
- LOC101248435 (L-type lectin-domain containing receptor kinase IX.1)
- LOC101257591 (L-type lectin-domain containing receptor kinase IV.1)
- LOC101258589 (lectin-domain containing receptor kinase VI.3-like)
- LOC101260206 (probable L-type lectin-domain containing receptor kinase S.5)
- LOC101262971 (clade XII lectin receptor kinase)
- LOC101266620 (clade X lectin receptor kinase)
- LOC101268542 (clade XVI lectin receptor kinase)
- LOC104647128 (clade XIII lectin receptor kinase)
- LOC104648543 (clade XIV lectin receptor kinase)
- Solyc02g071800.3
- Solyc02g078170.3
- Solyc03g080060.1
- Solyc07g026800.1
- Solyc09g007510.3
- Solyc09g011060.2

MapMan bin: Protein modification > phosphorylation > TKL protein kinase superfamily > protein kinase (L-lectin)
Identifier: 18.4.1.19
Parent bin: Protein modification > phosphorylation > TKL protein kinase superfamily
